CTP biosynthesis via de novo pathway in Amborella trichopoda

Class: Pyrimidine metabolism. Proteins placed by automatic annotation (unreviewed entries).

Sub-pathway: CTP from UDP
Step 2 of 2: CTP synthase (glutamine hydrolyzing) (EC 6.3.4.2). Genes: AMTR_s00057p00080050 (U5CU14), AMTR_s00068p00204900 (U5DIZ3)
  UTP + L-glutamine + ATP + H2O = CTP + L-glutamate + ADP + phosphate + 2 H(+) [RHEA:26426]

Not placed at a step:
Other members. Genes: AMTR_s00030p00142190 (U5CS83), AMTR_s00006p00265300 (W1P7M4)
